Starch and sucrose metabolism - Planctomyces sp. SH-PL62
KEGG pathway plh00500
Organism: Planctomyces sp. SH-PL62 (Prokaryotes > Bacteria > Planctomycetota > Planctomyces)
The steps and any description are KEGG's general ones. This genome's genes are matched to them by orthology.
Class: Metabolism > Carbohydrate metabolism

## Trehalose biosynthesis, D-glucose-1P => trehalose (module M00565, complete in this genome)
Step 1: D-Glucose 1-phosphate => ADP-glucose. ATP + D-Glucose 1-phosphate <=> Diphosphate + ADP-glucose (R00948, EC 2.7.7.27). Catalysed by glucose-1-phosphate adenylyltransferase: glgC_1 (VT85_00790), glgC_2 (VT85_16815).
Step 2: ADP-glucose => Amylose. ADP-glucose + Amylose <=> ADP + Amylose (R02421, EC 2.4.1.21). Catalysed by starch synthase: glgA_2 (VT85_21080).
Step 3: Amylose <=> Starch (R02110, EC 2.4.1.18). Catalysed by 1,4-alpha-glucan branching enzyme: glgB_1 (VT85_06190), glgB_2 (VT85_25640); 1,4-alpha-glucan branching enzyme: VT85_20100.
Step 4: Starch => Maltodextrin. Starch + n H2O <=> (n+1) Maltodextrin (R11261, EC 3.2.1.68). Catalysed by isoamylase: glgX_1 (VT85_07375), glgX_2 (VT85_17870).
Step 5: Maltodextrin <=> 1-alpha-D-[(1->4)-alpha-D-Glucosyl](n-1)-alpha-D-glucopyranoside (R01824, EC 5.4.99.15). Catalysed by (1->4)-alpha-D-glucan 1-alpha-D-glucosylmutase: treY (VT85_07380).
Step 6: 1-alpha-D-[(1->4)-alpha-D-Glucosyl](n-1)-alpha-D-glucopyranoside => alpha,alpha-Trehalose. 1-alpha-D-[(1->4)-alpha-D-Glucosyl](n-1)-alpha-D-glucopyranoside + H2O <=> alpha,alpha-Trehalose + Maltodextrin (R11256, EC 3.2.1.141). Catalysed by maltooligosyltrehalose trehalohydrolase: treZ (VT85_07390).

## Glycogen degradation, glycogen => glucose-6P (module M00855, partly present)
Step 1: Starch => D-Glucose 1-phosphate. Starch + Orthophosphate <=> Amylose + D-Glucose 1-phosphate (R02111, EC 2.4.1.1). Catalysed by glycogen phosphorylase: malP (VT85_03665); 4-alpha-glucanotransferase: malQ (VT85_19895); 4-alpha-glucanotransferase: amyA_2 (VT85_21095).
Step 2: D-Glucose 1-phosphate <=> D-Glucose 6-phosphate (R08639, EC 5.4.2.2). Catalysed by phosphoglucomutase: pgcA (VT85_16070).

## Further reactions
* D-Glucose 1-phosphate => UDP-glucose. UTP + D-Glucose 1-phosphate <=> Diphosphate + UDP-glucose (R00289, EC 2.7.7.9). Catalysed by UTP--glucose-1-phosphate uridylyltransferase: gtaB (VT85_06140).
* D-Glucose 1-phosphate => CDP-glucose. CTP + D-Glucose 1-phosphate <=> Diphosphate + CDP-glucose (R00956, EC 2.7.7.33). Catalysed by glucose-1-phosphate cytidylyltransferase: rfbF_1 (VT85_17375), rfbF_2 (VT85_25675).
* D-Glucose => D-Glucose 6-phosphate. ATP + D-Glucose <=> ADP + D-Glucose 6-phosphate (R00299, EC 2.7.1.2). Catalysed by glucokinase: glcK_1 (VT85_06855), glcK_2 (VT85_12290), glcK_3 (VT85_18300).
* D-Glucose 6-phosphate <=> D-Fructose 6-phosphate (R00771, EC 5.3.1.9). Catalysed by glucose-6-phosphate isomerase: pgi (VT85_02065).
* Cellulose => Cellodextrin. Cellulose + H2O <=> Cellulose + Cellodextrin (R11307, EC 3.2.1.4). Catalysed by endoglucanase: celH (VT85_01235), celD (VT85_24155).
* Cellodextrin <=> Cellobiose (R11308, EC 3.2.1.4). Catalysed by endoglucanase: celH, celD.
* Starch <=> Dextrin + Maltose (R02112, EC 3.2.1.1, 3.2.1.133). Catalysed by cyclomaltodextrinase / maltogenic alpha-amylase / neopullulanase: nplT_2 (VT85_21560); maltose alpha-D-glucosyltransferase / alpha-amylase: treS (VT85_16765).
* Maltose <=> alpha,alpha-Trehalose (R01557, EC 5.4.99.16). Catalysed by maltose alpha-D-glucosyltransferase / alpha-amylase: treS.
* Maltose => D-Glucose + Amylose. Amylose + n D-Glucose <=> n Maltose (R05196, EC 2.4.1.25). Catalysed by 4-alpha-glucanotransferase: malQ; 4-alpha-glucanotransferase: amyA_2.
* Cyclomaltodextrin => Maltodextrin. Cyclomaltodextrin + H2O <=> Maltodextrin (R03122, EC 3.2.1.54). Catalysed by cyclomaltodextrinase / maltogenic alpha-amylase / neopullulanase: nplT_2.
* Maltodextrin => Maltose. Maltodextrin + H2O <=> Maltose (R11262, EC 3.2.1.1, 3.2.1.133). Catalysed by cyclomaltodextrinase / maltogenic alpha-amylase / neopullulanase: nplT_2; maltose alpha-D-glucosyltransferase / alpha-amylase: treS.
* Sucrose => D-Glucose + D-Fructose. Sucrose + H2O <=> D-Fructose + D-Glucose (R00801, EC 3.2.1.26). Catalysed by beta-fructofuranosidase: bfrA (VT85_24680).
* D-Fructose => D-Fructose 6-phosphate. ATP + D-Fructose <=> ADP + D-Fructose 6-phosphate (R00760, EC 2.7.1.4). Catalysed by fructokinase: iolC (VT85_11825).
* Sucrose 6-phosphate => D-Fructose + D-Glucose 6-phosphate. Sucrose 6-phosphate + H2O <=> D-Fructose + D-Glucose 6-phosphate (R03921, EC 3.2.1.26). Catalysed by beta-fructofuranosidase: bfrA.

## Modules complete in this genome
* Trehalose biosynthesis, D-glucose-1P => trehalose (M00565)
* Glycogen biosynthesis, glucose-1P => glycogen/starch (M00854)
